Organism: Triticum aestivum
Source: PlantRegMap (part 2 of 4)

Genes with the motif in their promoter, continued:
EPlTAEG00000001757 Traes_4AL_661E514A5 Traes_4DS_2F2862C3F Traes_2AS_0C6583718 Traes_4AS_776375B2E Traes_5BL_DAFA62751 Traes_2AS_5DCDE65C8 Traes_1AS_1E78AF081 Traes_7BS_A38FF94BD EPlTAEG00000005769 Traes_2BS_2A794991A Traes_7AL_087BE7BD2 Traes_7BL_157367436 Traes_4BS_4D7C0E7F8 EPlTAEG00000001907 Traes_3AL_5B51321EC Traes_2AS_FD66A8878 EPlTAEG00000000320 Traes_4AL_959311BC9 Traes_3DL_180AEE715 TRAES3BF066100050CFD_g Traes_2AL_B1D07331D EPlTAEG00000008054 Traes_2DS_895D44BD6 Traes_5DL_F2955A6D3
Traes_4BL_F230D06EE TRAES3BF278100110CFD_g Traes_2BL_2B1A91F09 Traes_7BL_B7B87B322 Traes_5BL_5E54DB3A6 Traes_1DL_B850156AF Traes_7DS_C6112C4F5 TRAES3BF060100010CFD_g TRAES3BF092000170CFD_g TRAES3BF118700150CFD_g Traes_4BS_973D1B453 Traes_4DS_CC45FE96E Traes_4AS_02D5EDA76 TRAES3BF088900010CFD_g EPlTAEG00000010122 Traes_5BL_660EDC9D6 Traes_7BL_F8019BFE6 TRAES3BF089300150CFD_g Traes_5AS_87204532A Traes_7AS_6FD40BD6F1 Traes_2AS_0806C7C621 Traes_4DL_86C432E04 Traes_4AL_F9A80D06F Traes_5BL_C1D0FDB41 Traes_2BS_37C206433
Traes_2DL_91E1DF985 Traes_3AL_F22ECDC2E Traes_6BL_804978C0C Traes_4DL_7A38599FD Traes_4AL_2E26DE3F6 Traes_4DL_15C81179A Traes_3DL_227187FF2 Traes_2DL_9CDDBB36C Traes_3DL_CEC45D099 EPlTAEG00000002269 EPlTAEG00000006055 TRAES3BF074600010CFD_g Traes_5BL_A2EB26BE0 Traes_2AS_3D0A18D67 Traes_1DL_88D2ACD05 Traes_6BL_EF6879B03 Traes_4BS_DA73ED408 EPlTAEG00000000817 Traes_5BL_8E1A52A4F Traes_1AS_BBA61C13B Traes_7BL_55901A131 Traes_7BS_8270B6C7A Traes_6BL_A8357C565 Traes_7AL_A61EECF0E TRAES3BF110200060CFD_g
Traes_5DL_5BDB79C19 Traes_2BL_4561EFCD1 Traes_4DS_3E68DA401 TRAES3BF280300030CFD_g Traes_7AS_714D2116D Traes_4AL_96105BEBB Traes_3AL_100F4B2F4 Traes_4BS_B405EEC71 Traes_2BL_E02A83F66 Traes_2AL_7A5AD3700 Traes_2BL_BAA399B94 Traes_2AS_690598348 Traes_1BS_9A9B26465 Traes_1AL_F29F208DC Traes_5AL_236D13B4E Traes_7AL_0A000D23A Traes_5BS_0C2CA26FD Traes_5AL_7A671F8F3 Traes_5BL_0F4355CA9 EPlTAEG00000004444 TRAES3BF043800020CFD_g Traes_4AL_FE06DB978 Traes_7DL_BBC11127D Traes_6AS_3F66BF8A3 Traes_5DL_A7D264077
Traes_3DL_FBDAB64AA Traes_2BL_5BBC2B35B Traes_7AS_FFB7CAFC3 EPlTAEG00000009749 Traes_5AS_F606486BB Traes_2BS_71E63BE53 Traes_4DL_A943EB2A5 Traes_2BL_D48D70DDB Traes_1AL_B55CC2568 Traes_5DL_F78CCC56A Traes_1BS_8A9C9C25B Traes_3AL_04330946F Traes_2DL_1FF716E43 Traes_4DL_3FFA4111B Traes_1BL_5FDEF274D Traes_2BS_5F67DCC84 TRAES3BF279900020CFD_g Traes_4BL_80D753D88 Traes_7DS_1DD97AEF8 Traes_3AS_4D3E574D0 TRAES3BF010400200CFD_g TRAES3BF010200100CFD_g Traes_7BL_BAFAE0AE2 Traes_4DS_6D27A2331 Traes_2BS_8CFEE207F2
Traes_5DL_CFA00FCB1 Traes_2AS_9A3F73BE3 Traes_3AS_BB5132E0C Traes_2BL_0B71CC07A Traes_2AL_AAD8D4641 Traes_1AS_D6FFAC991 Traes_2DL_48F2AFE85 Traes_2AS_DEFD5468C Traes_2DS_1500B6F52 EPlTAEG00000001621 Traes_5DL_931B583F0 Traes_1BS_F4F9924F5 TRAES3BF279000120CFD_g Traes_2BL_A9A1BB192 Traes_4BL_F49EE98DD Traes_6BL_308212099 Traes_3B_14D68008C Traes_7AS_22A45FE8A Traes_5BL_642EB7042 Traes_7AS_C9DF68E53 Traes_5BL_865B76543 EPlTAEG00000004802 Traes_2BL_A5BFA97B9 Traes_5BL_DBE497D58 Traes_5DL_7DCA2B575
Traes_2DL_B9AD9A9C9 EPlTAEG00000004919 Traes_4BL_03EF0DD06 Traes_4AL_8F0290B9D Traes_1BL_690A38104 Traes_1AL_60E5366B0 Traes_2DL_4117607BD Traes_2AS_649FE91DA Traes_4DS_A092344DC TRAES3BF136700060CFD_g TRAES3BF153400050CFD_g Traes_2DS_470059BC4 Traes_3DS_F6048CD91 Traes_2AS_B61433E58 Traes_4AL_291072FA8 Traes_2BL_664619B56 Traes_4BL_39E80EB81 Traes_3AS_BE7BDF575 Traes_6DS_B4ED74CFD Traes_5AL_FFA3A0686 EPlTAEG00000008119 Traes_1AS_23DF839AF Traes_6DL_9CC6A4957 Traes_3B_29C2301AA Traes_2DL_9621C9732
TRAES3BF091800050CFD_g Traes_6BS_FB5245BBE Traes_2BS_170E32572 Traes_7DS_13E1CAD60 Traes_7BS_B2B2B5D1A Traes_1DL_BB8DFF843 Traes_2BL_E20B807DF EPlTAEG00000006991 Traes_7AS_7DC2551CA Traes_6BS_01B608644 Traes_3AL_FB7B7D399 Traes_1BS_A8D6A8E65 TRAES3BF067700010CFD_g Traes_6DL_873FBA5C3 Traes_2BS_A8CF7534C1 Traes_5BS_F56E72D93 Traes_4AL_343B5D587 TRAES3BF034200100CFD_g Traes_1AS_39A586E3E EPlTAEG00000002969 Traes_2DL_AEE3FBCED TRAES3BF069300010CFD_g Traes_2DL_CF4818319 Traes_3DL_BF28A470D EPlTAEG00000006358
Traes_1BL_66B0B8F491 Traes_2AS_BA55E613D Traes_7BL_37A3B089D Traes_1AL_C75CC4AD0 Traes_4AS_508327B36 TRAES3BF107100010CFD_g Traes_5AL_F2A30FDBF Traes_4BS_703A28137 Traes_2DS_061EB68A1 Traes_1BL_7AA5EFD05 Traes_5DL_BDDD63886 Traes_1AL_975CB04EA Traes_3AS_DD34DDDE1 Traes_2BS_8D80A2F9A Traes_5DL_8C647BFE2 Traes_2AL_088338613 EPlTAEG00000002021 Traes_6AS_9BA8C3E7F Traes_7BS_039B2672C EPlTAEG00000001192 TRAES3BF080300020CFD_g Traes_2BS_CE129FE6C Traes_5DL_19CF37E84 Traes_2DS_6B74702B8 Traes_7BS_27D0E28C7
Traes_2DL_E8EAFE075 EPlTAEG00000009455 Traes_6BL_99F790D57 Traes_1AS_FE3CECA0F Traes_1DL_B8ACFA24B Traes_3AL_D03D5E3A0 Traes_7BS_609D48A4D Traes_5AL_55BB0BEFC Traes_7AL_976D6E1B9 TRAES3BF086300010CFD_g TRAES3BF092600050CFD_g Traes_5BL_DAB0F7B33 EPlTAEG00000006709 Traes_1BL_FDCE71D9E Traes_5AS_AB7D06253 EPlTAEG00000000783 Traes_7BL_D59317D4E Traes_2DS_F48FCA068 Traes_2BL_22F5E46DC Traes_6AS_08EB1B974 Traes_7BL_07CC0B6EF Traes_2DL_C3DCA3351 Traes_2BS_BFA4E36B5 Traes_4AS_4EC8658B4 Traes_2DL_2437A41C7
Traes_5AL_9C9E55228 Traes_2BL_BFA75D761 Traes_4DL_1AAF724AA1 Traes_5AL_1F7681FE3 Traes_4DL_93102E03D Traes_2AS_1913BF8B3 Traes_1AL_EAA953F21 Traes_2AS_4F32B090C Traes_7DS_68E3ACF8E Traes_6BL_E8C3668AF TRAES3BF017100070CFD_g Traes_2DS_133B210AD Traes_6AS_E16871D66 Traes_4DL_ED5D1D412 Traes_5DS_12012F348 Traes_6DL_7FBDCD7EC Traes_7AS_4C1E03E2D Traes_2DL_F7EC1D1A0 Traes_2DL_1F0CDB1CE Traes_2BL_7DD5898B2 TRAES3BF077900040CFD_g Traes_3AL_59E9E89DC Traes_7DL_4291F9A5B Traes_2DS_DD0177CC0 Traes_4DS_1E47439C6
Traes_5DL_A4D36A69C Traes_4DS_DE6A13659 Traes_6BS_755F05C04 Traes_4BL_A775272A4 Traes_2BS_EC6C444E1 Traes_7BS_FD4D967E5 Traes_4AL_1A0E673DC Traes_5BL_369BF7271 Traes_5BL_7A5C5CCCB Traes_2BS_6C8F31D65 Traes_7DS_B8D8503093 TRAES3BF038300150CFD_g Traes_3AS_6777599BB Traes_6DL_30D8A2969 Traes_5DL_013235A76 Traes_6BS_0EB08434B Traes_5DL_B04D09C9F Traes_2DL_6CADDE972 Traes_6AL_64BAE3CE7 Traes_2AS_8D7326365 Traes_4BL_FF3803591 Traes_7AS_CFBD7725E Traes_1AL_BF8F944291 Traes_2AS_D48F530E1 Traes_3AS_4700D89FC
Traes_4BL_57202621E Traes_7AS_185E3E15E Traes_2DS_00B47A948 Traes_1AS_A3AACC7E9 Traes_6AL_21E4666D0 TRAES3BF035000130CFD_g Traes_1BS_672D28589 Traes_7DS_B4E447AA7 Traes_6AS_F21C0072B1 Traes_3DS_C73C3A20C Traes_1DL_068BD18EE Traes_2DL_1F0CDB1CE1 Traes_7AL_F0E04F6F0 Traes_2DL_2BBCFF6DF Traes_4BL_D7C4EE779 EPlTAEG00000001186 Traes_6AL_A4D470E1A Traes_7AS_185697107 Traes_2AL_CF04A9EFE Traes_3AL_7F09C23A0 EPlTAEG00000000319 TRAES3BF044600030CFD_g Traes_7DL_3AAFA564D Traes_6AL_763EE2AED EPlTAEG00000005199
Traes_7BL_CF034207F Traes_7DL_5E2559796 Traes_6DL_1A0ACFDF0 TRAES3BF076800060CFD_g Traes_2DS_A181DDC76 Traes_3AS_1669C55DA Traes_4DL_27C195FDE TRAES3BF069100080CFD_g EPlTAEG00000001222 Traes_5AL_5642CA2F5 EPlTAEG00000007173 Traes_1BL_B334830501 Traes_3AL_ED430C2B9 TRAES3BF115100010CFD_g Traes_5AL_4588BD7B6 Traes_5AL_8971097FC Traes_7BL_D4F8A3025 Traes_6DL_20A343A96 Traes_6DL_DEFA8C4C9 Traes_2AS_0F0073B24 Traes_4DS_4E128C533 Traes_2DL_10C74B50E Traes_5AL_A767FDC45 Traes_1DL_4A8AC2FEA Traes_5BL_B8C3AE4A5
Traes_2AS_3DB148467 Traes_3DS_6F159E857 Traes_1BS_1372AFC91 Traes_7DL_12138DD12 Traes_5BS_2CB91C54A TRAES3BF052800010CFD_g Traes_2DL_D3CB992DB Traes_5BL_31F248871 TRAES3BF038100020CFD_g Traes_6AS_D41E09D9F Traes_5BL_719986F89 Traes_2DL_B942EFCCA Traes_5AL_0B70FE57B Traes_5BL_96EECE364 EPlTAEG00000008378 Traes_2BL_09184B677 Traes_5DL_ACF5B668F Traes_4AL_127F7689C Traes_5BL_8740ABFAA Traes_5AL_CBEC2B9AD Traes_7DL_F6B54ACFD Traes_6BL_3BA70941F Traes_4BL_01F5BF05A Traes_4AL_C62943637 Traes_4AL_4958FAA68
Traes_4BL_ABC469DEE Traes_3AS_F683B55AF EPlTAEG00000005907 TRAES3BF018900040CFD_g Traes_7AS_F1E2FE61B Traes_5DS_DAF26AAD9 Traes_6BL_FF88222F6 TRAES3BF034200020CFD_g Traes_2DL_4F9F8F1F0 Traes_4DS_C4E709D4B EPlTAEG00000002663 Traes_3DS_A6E106745 EPlTAEG00000002072 Traes_4AS_36F749D7B Traes_2BS_53F22A555 Traes_2AL_351407EFF Traes_4AL_E8D42722D Traes_5DL_0D4DF859F Traes_7DS_89D27FE16 EPlTAEG00000003668 TRAES3BF032600020CFD_g Traes_7DS_0AB5BFE95 Traes_6DL_8348C51D7 TRAES3BF023000070CFD_g Traes_3AS_F65BE266E
Traes_2DL_651A6EFC9 Traes_3DL_EE16076A5 Traes_2BL_428BF7743 Traes_6DL_D3EA19F4E Traes_6AS_653CE86DE Traes_5DL_5BD19A095 Traes_4AL_316A6A39E Traes_1AS_5E8BF35BC Traes_1AL_1295C7F39 TRAES3BF113300090CFD_g Traes_2BL_6552196A1 Traes_5DL_CAC5B8683 TRAES3BF276300010CFD_g Traes_4DS_90830E0B2 Traes_4DL_9FBA93015 Traes_3AS_AAAAD30B5 TRAES3BF048900130CFD_g TRAES3BF075800140CFD_g Traes_1BL_3EE8DA875 Traes_1DL_FB3A0C605 Traes_5BS_4AEE5C2AE Traes_7DS_1094FFF46 Traes_1DL_1C1E1EFC9 EPlTAEG00000005654 Traes_1DL_C4C0306FA
Traes_6AS_27EB47E05 Traes_5AL_D3693900B Traes_7AL_B9F16EA3E EPlTAEG00000009164 Traes_6DS_F3077393C Traes_6AL_858A96308 Traes_2AL_E3BA2ABE8 Traes_3AS_EBFC05FC6 Traes_6BS_27BE3E745 Traes_1BL_1AF6AE816 Traes_4DS_551E73CE3 Traes_2DL_5EC8F348F Traes_1DL_7578AD384 Traes_6DS_8ECFF401E Traes_2DL_9A67DCEEE Traes_6AS_B9B4AD633 Traes_1BL_EBAF41F1E EPlTAEG00000008240 Traes_2AL_45B7B7ED0 Traes_6AS_87FF4E604 Traes_4AS_5335AE1B0 Traes_1AS_485E5412B Traes_2AS_25C93FD29 Traes_1DL_42FD0EC43 Traes_4AL_F7C99D5B9
Traes_6AL_E691E500A Traes_7BL_7911CBB02 Traes_3DL_8B8C61B5C Traes_7DL_A60A309511 EPlTAEG00000009475 TRAES3BF116200110CFD_g Traes_3AL_9CBE93D3E TRAES3BF111600050CFD_g Traes_1BS_7D76D695B Traes_2AL_3440A4742 Traes_7DL_5A10951AC Traes_4DS_82B77BE7E Traes_7DS_3CDBEB8A4 Traes_7BL_F590C0638 Traes_2DL_B46500829 Traes_5AL_FAD136BAD Traes_5DS_EC1C1EB53 TRAES3BF007600060CFD_g Traes_7BS_4F102566C Traes_6BS_8020617A51 Traes_4AL_E71877766 Traes_7AL_0AA2FF9F0 Traes_4BS_6AFF9C78A Traes_7DS_A7512F9F3 TRAES3BF039500060CFD_g
TRAES3BF093200010CFD_g Traes_6AS_808CCDCE1 Traes_7AL_D0933302E1 Traes_6BL_2667B1FF4 EPlTAEG00000001140 Traes_3AS_122E7F281 Traes_7BL_9B300CB6D Traes_6AS_6EE0B0E1D Traes_5BL_8913BB15E EPlTAEG00000007474 Traes_3AL_653328E24 Traes_1BS_C384D9001 Traes_1DL_A3476090A Traes_3AL_C9CEC2D02 Traes_3DL_584B8704F Traes_1AL_F9DD02F23 Traes_5BL_152502DB5 TRAES3BF086700030CFD_g Traes_1DS_9A9B26465 Traes_3AS_EF8D70BCB Traes_5DL_B272C3700 Traes_6AL_8E3293C90 TRAES3BF039400040CFD_g EPlTAEG00000008457 Traes_6BS_0C1DF1E77
EPlTAEG00000001332 TRAES3BF183000040CFD_g Traes_4DL_C391B3DBF EPlTAEG00000003957 Traes_3AL_DBF41D9A9 Traes_3AS_ED819A0A4 Traes_3DS_28FF4501D Traes_2DL_01DEC201E Traes_2DL_141E30815 Traes_6BL_A5F33DF59 Traes_6BL_0D3C3C956 Traes_6AS_297668589 Traes_1AL_BF82E1ECF Traes_6BL_4BD4253F3 EPlTAEG00000003913 Traes_7DL_EF8A95CB3 Traes_5AL_57591CE41 Traes_3AS_015B900E4 Traes_5AL_A0F50CD71 Traes_7BL_FBA45F10E Traes_6AL_20522C017 EPlTAEG00000004054 Traes_6BL_0706A2F98 Traes_2AL_C5C204FFD Traes_3AS_148D8CC36
Traes_6DS_2F7DE1EAB Traes_2AS_20F68A948 Traes_6BL_75667D11C Traes_7BL_EFF0E2E31 Traes_7BL_28379EF51 Traes_1AS_A7436B900 Traes_7DL_4D1447B6A EPlTAEG00000001074 TRAES3BF018300030CFD_g Traes_3DL_E97B0A00E Traes_2BS_B2A6F0071 Traes_7BS_306477588 EPlTAEG00000003742 Traes_6BL_5BD1DEAB3 Traes_7AS_7F19A7058 Traes_2BL_6F78A2775 Traes_1BS_7754E9C0B Traes_5DS_A9D822291 Traes_5DL_4420503B7 Traes_4BL_14E0D4AEE Traes_5DL_6A65DA50B Traes_2AS_18956EE53 Traes_7DL_2C9925B25 Traes_1BS_9AA318EC6 Traes_2BS_528EBCA62
Traes_6DS_DF1C09253 Traes_1BS_520CD72E5 Traes_7BL_AEE3C83EC Traes_4AL_60DF5384D Traes_3DL_9D2F5A24E Traes_5AS_501C8AE0D EPlTAEG00000006045 Traes_2BL_BE8F55AD8 TRAES3BF035000160CFD_g TRAES3BF045500350CFD_g Traes_6BS_6743371F8 EPlTAEG00000000487 Traes_1AS_F08B3720F Traes_5BL_754C82B90 Traes_3AL_7498B1849 Traes_5AL_2601E5FF4 Traes_7AL_3363AD1E0 TRAES3BF035600010CFD_g Traes_7DL_C4A5DCDDA Traes_1DS_5E586FD73 Traes_4DL_DB1E1ED55 Traes_7DL_AA90E8AF5 Traes_7AL_B5E182FD6 TRAES3BF077400010CFD_g Traes_5BL_DE3C41FD5
Traes_2DL_53EDC19FE EPlTAEG00000003854 Traes_2DS_4F83E987A Traes_2AL_E9E14464A TRAES3BF065400280CFD_g Traes_7AS_E66C3CC1B EPlTAEG00000001966 Traes_6AL_E1D3D8DAA1 Traes_7BL_0CF58CF4E Traes_4BL_3D4AEBD47 Traes_2DL_1CF6D0B32 Traes_4BS_27217AD61 Traes_6AS_D68761CF8 EPlTAEG00000001807 Traes_2DL_4FC1937B0 Traes_6AS_0F0809F96 Traes_7AL_2279551BA Traes_5BL_34CEC5885 EPlTAEG00000003122 Traes_1DL_1F6402C02 Traes_7BL_073BCFF66 Traes_6AS_FAC8A0FF2 Traes_2DS_977F19A7D Traes_3DL_B5606DC1C TRAES3BF266400100CFD_TG
Traes_7BL_4A5D793C8 TRAES3BF104600060CFD_g Traes_4BL_439640B19 Traes_3AL_0E4B73586 Traes_2BS_F84B712D7 Traes_2BS_F118753CB Traes_1BL_7B981A73C Traes_2BS_2B483208E Traes_6AS_D217A00D1 Traes_5DL_CEBA87E3F Traes_1DS_9A9B264651 Traes_7DL_ACA00E6A8 Traes_7DL_7B0ABD21E Traes_2AS_FD956B4EF Traes_2BS_F35B921D4 TRAES3BF078500180CFD_g Traes_4DS_675275150 Traes_4DS_A88AE66A2 Traes_6BS_9B6EA6B99 Traes_7BL_418261D09 Traes_2AL_6685640A9 Traes_4BS_D1FD72D6B Traes_6BS_32AE3B31C Traes_3B_419D2C330 Traes_4DS_AFB45548E
TRAES3BF080500060CFD_g EPlTAEG00000000902 Traes_4DL_C3044FB58 TRAES3BF093800010CFD_g EPlTAEG00000009132 TRAES3BF045600060CFD_g Traes_7BS_8943D279C Traes_1AS_536E18ACD Traes_2DL_9611AA315 Traes_6BL_87541F65D TRAES3BF032400030CFD_TG Traes_2AS_0CCE2137A Traes_4AL_9B18E4EAA Traes_7DS_32013A8EC EPlTAEG00000007105 Traes_5BS_CA6EE9085 Traes_4DS_F7564F169 Traes_5DL_7222DCC39 Traes_4DS_49A15F9E1 Traes_5DS_7DCD92D81 Traes_5DL_4A0A6443E Traes_5DL_29407FC6D TRAES3BF083000110CFD_g Traes_5DL_DB5743487 Traes_6DL_368E5ECD5
Traes_6AL_EB83CBF47 Traes_4BL_3789B0D1F Traes_6DS_324ED8D09 Traes_2AL_4BDC0C1F9 Traes_5AL_25F4505431 Traes_6BL_FF0B1BE07 Traes_3AL_8ABE22931 Traes_7DS_46B75C9BF TRAES3BF032700080CFD_g Traes_6AL_920239FE6 TRAES3BF113300030CFD_g Traes_6DL_3E51D4306 Traes_4AL_70FD38EE6 Traes_2BL_A115DFB91 EPlTAEG00000006109 EPlTAEG00000008756 Traes_6DL_6ED88425D Traes_5BL_CAFB02F10 Traes_2DL_1227A48DF Traes_3DL_687C0C84A Traes_5AL_AB24F2AEC Traes_5BL_B2792D532 Traes_5BL_3EFCC6EB8 Traes_6AS_663ECDFB13 Traes_2AL_2B01693491
Traes_2BL_D7C4154FA Traes_4BL_C55D3AFFA TRAES3BF090100120CFD_g Traes_5DL_5CDA5ECA0 Traes_1BL_DCD6BA77B EPlTAEG00000000393 Traes_2BS_EA06DD64F Traes_1DL_6AB1D5BA8 Traes_7BL_DFE28F13E Traes_1AL_95235FDBD Traes_2BL_91A9EFF4A Traes_5AS_B5D3A65FD Traes_6BS_21C42C224 Traes_2BS_16B967863 Traes_6AS_6AFDD2ACF Traes_2BL_B1D41637F Traes_4DL_B3E113616 Traes_5BL_21461019D EPlTAEG00000006736 Traes_2AS_1F9C19808 Traes_5AL_F3240E77E Traes_2BL_352A02A57 Traes_1DL_9AD7591DF Traes_2DS_F3B9AEBCA Traes_7BS_5FED8CD06
Traes_6AS_E72EA73B9 Traes_7BS_DC9822CEF Traes_4AS_3E357AD322 Traes_6BL_139ECC554 Traes_5AL_F067E067A EPlTAEG00000002301 Traes_7AL_184E87B6C Traes_2BL_CF4A6D5B7 TRAES3BF071300020CFD_TG Traes_1DS_01434AA43 Traes_7AS_6FD40BD6F2 Traes_7BL_26A3CC41D Traes_5DL_B88C54FF1 Traes_4BL_6B6CD65E5 Traes_5BL_7771BF1EA TRAES3BF171700160CFD_g EPlTAEG00000000437 Traes_1BS_7949CB07A Traes_2BL_AE31EE817 TRAES3BF013000030CFD_g Traes_6AS_497994642 Traes_6BL_CBDCDEFC5 Traes_5DL_9466638571 Traes_1DL_08660DC5B Traes_2AL_F68D162A8
Traes_7DL_3D00F89CD1 Traes_7BL_6D654AA21 Traes_5AL_519AAF666 Traes_5AL_6C8BD96CB EPlTAEG00000005484 Traes_3AL_EF19996B2 Traes_5BL_F91558953 TRAES3BF155600060CFD_TG Traes_4BL_27D846909 Traes_3DL_124E9694D TRAES3BF071200020CFD_TG TRAES3BF083000240CFD_g Traes_1BL_0BDFA73EE Traes_1AS_B282BFB83 Traes_2AL_EF07BD9C9 Traes_5BS_71EFD500C Traes_7BL_D95AFEC59 Traes_3AS_3FD5C992D Traes_7BL_4D2E7212D EPlTAEG00000007504 Traes_6BS_63C2E4C75 Traes_2DL_66471D4B3 Traes_4DL_B47E6C12D EPlTAEG00000003586 Traes_2AL_CF3ED6421
Traes_4BL_F34EBD618 Traes_5AL_2E79B98C6 Traes_1DL_217FC2DF51 TRAES3BF168400170CFD_g Traes_2AS_FBBAC0883 Traes_2BS_263869C54 Traes_5DL_7C716697D Traes_6BL_460F4D4A6 Traes_2BL_5C9966D42 Traes_7BS_557E1E394 Traes_1DS_F5193D229 Traes_6DS_C4BA94D47 Traes_3AS_25B3B7D921 Traes_6AS_F9E13BDF2 Traes_3DS_90761E761 Traes_2DS_1C74CDB67 Traes_6BS_487628194 Traes_7BL_A201C1A091 Traes_3DL_D6A294E13 Traes_4AL_39805E711 EPlTAEG00000000691 Traes_2AL_A89C84073 TRAES3BF025200050CFD_g Traes_1DL_690BC8EF6 Traes_2AS_60C095C30
Traes_1DL_0213B78F8 Traes_2AL_04DBB649D Traes_6BS_6F12F5B71 Traes_5BL_C003F6A34 Traes_1BL_7E2CDF48D Traes_1BL_A3364B76E TRAES3BF186700040CFD_g TRAES3BF032000170CFD_g Traes_7BL_A4E6620A6 Traes_4DL_96DE6B661 Traes_4DS_2337DF298 Traes_3DL_441FB3597 Traes_2AS_5C5502786 Traes_6DL_0BBFD317E Traes_5BL_BD269CC23 Traes_2AS_6BF19AB61 TRAES3BF051600080CFD_g Traes_7BS_03CBD4E5B Traes_4BS_0A93E0090 TRAES3BF102700080CFD_g Traes_5BL_547E26013 Traes_7AL_67921A952 Traes_5BL_06720A74C Traes_3AL_BB8769CB7 Traes_2BS_959A4E58A
TRAES3BF041000170CFD_g EPlTAEG00000002292 Traes_5AL_33F0FB676 EPlTAEG00000005630 Traes_6BL_F9F065E7F Traes_1DL_379E66DDF Traes_5DL_81DCCF536 Traes_7AS_89D49F177 Traes_4DL_1BF075711 Traes_2DL_1CB10BEA7 TRAES3BF008800020CFD_g TRAES3BF062200010CFD_RG Traes_3AL_EF9740963 Traes_2BS_7EFA8EEB1 Traes_1AS_405850B2B Traes_7DL_B711586A1 Traes_5BL_EA2116704 Traes_1AL_75166A6E7 Traes_1AL_1FA55DB17 Traes_2BL_50F11D27C Traes_2BS_5E363420C Traes_7AL_D4F3CA9A0 Traes_4AL_418B81394 Traes_3AL_50AE54BEA Traes_7BL_0EB00BE06
Traes_4DL_AFCE2579B Traes_7BL_838CBE6E9 Traes_3AL_6FBCF6458 TRAES3BF186900010CFD_g TRAES3BF111300020CFD_g Traes_1AL_E885D6292 EPlTAEG00000006833 EPlTAEG00000002604 EPlTAEG00000000268 Traes_2DS_970A1A8BC Traes_5AS_D29E1BA52 Traes_6AL_0297DF6C3 Traes_2DS_0F2500A60 TRAES3BF113400170CFD_g Traes_7BL_CADA931D8 Traes_5BL_E4BE45756 Traes_5DL_CB059AB1D Traes_2AS_9A9B26465 Traes_3DS_DEE900F71 Traes_3B_9769B2425 Traes_2AS_33237B30C Traes_4BS_63DC0AF2A Traes_2DL_053E73CFE Traes_1BL_9CB60E0FE Traes_5DL_8D37352C9
Traes_7DL_C5BA0EF55 Traes_5BL_BC5B72F6E EPlTAEG00000002375 Traes_1BS_3B0E04EC6 Traes_5AL_D5E86F8CE Traes_5BL_EE9613F6D Traes_6BL_8EC8592AF Traes_2BL_16FD9451F TRAES3BF056800010CFD_TG Traes_7BS_3DA11EA62 Traes_6BS_6473CFA6C Traes_4AL_A1A9045D1 Traes_1BS_30F533C7D Traes_7DL_5650FC1AD EPlTAEG00000008766 Traes_5DS_A93C0EC91 Traes_4DL_7A1A968EF Traes_5BL_EF91FB16E Traes_4AL_B61DB56E6 Traes_7DS_91DF90E74 Traes_2AS_2D122E582 Traes_4BL_251BFBC07 Traes_6BS_0F0DA291B Traes_1DL_34E5DC2B2 Traes_6BL_11F8FEAFB
Traes_5BL_F8C4A0ABA TRAES3BF050200010CFD_g TRAES3BF168400280CFD_g EPlTAEG00000007759 Traes_3DL_D27F1C9CF Traes_3DS_00E5A1411 TRAES3BF011100120CFD_g Traes_4DS_7F3D9E4D9 Traes_2DL_2E54F5CAE Traes_6AS_E078DC3251 Traes_4AS_4A4C07A16 Traes_7DS_1CC708CC8 Traes_4AL_E6B4C4B52 Traes_5AL_F0A8C7FE0 EPlTAEG00000009486 EPlTAEG00000006286 Traes_7AS_3F82E8FAB TRAES3BF038300160CFD_g TRAES3BF053500080CFD_g Traes_7BS_D8A3A6004 Traes_2DL_A9EF9C10A Traes_3AL_C0A34F32A Traes_7DS_058977ADE Traes_1DL_659B8D905 Traes_7AL_7B680A58E
EPlTAEG00000006644 Traes_1DL_363A8321E Traes_7AS_44272563D Traes_5AL_BCF688A92 EPlTAEG00000002228 TRAES3BF177200020CFD_g Traes_7DL_72C3B94AA Traes_6BL_CFC9B6ACB Traes_6BS_C372A822F Traes_2DS_5F1C66A5E Traes_1DS_D462D6282 Traes_2AL_47E471DB6 Traes_2BL_957048FCA Traes_3B_96F7540DD1 EPlTAEG00000009277 EPlTAEG00000006252 EPlTAEG00000000490 Traes_4DS_C1CF396FE Traes_3DL_E75C347C9 EPlTAEG00000001413 Traes_1DS_0B6447B8A Traes_6BL_7CE1BB4AE Traes_4BS_5D7C93FF8 Traes_4AS_869C9686E Traes_5AL_4F7EBDE54
EPlTAEG00000009462 Traes_1BL_7A584FBE4 Traes_2AL_D344EC2AF EPlTAEG00000009737 Traes_6AL_43B8782E6 Traes_5BL_1625E3789 EPlTAEG00000005059 EPlTAEG00000006784 Traes_1BL_9F08B6CF1 Traes_7DS_E497B7A1F Traes_7AS_2BF2F495C TRAES3BF061500080CFD_g Traes_6BS_15A4A5B10 Traes_3DL_AAEF31BEC Traes_5AL_32AD5D7C2 TRAES3BF033000030CFD_g Traes_7BL_973FFB71F Traes_6DL_F7015CE89 Traes_4AL_290E7D446 Traes_6DL_84B2604E5 Traes_4DL_98BC17A2E Traes_7AL_907D276AA Traes_2BL_682A7222C Traes_7AL_D1DB1B9EE Traes_6DS_FAB3B2753
Traes_5BS_EB9178D55 EPlTAEG00000003926 TRAES3BF091900030CFD_g Traes_7AS_ADBA71B88 Traes_1BL_361B2867D Traes_7AS_36125D156 Traes_7BS_E5F5E93B3 Traes_4AL_661613B77 Traes_5DL_3F362E9A5 Traes_5BL_E956B149A Traes_5BL_151997828 TRAES3BF039600020CFD_g Traes_3DS_BB7306A01 Traes_1DL_90E3FC8F5 Traes_6BL_DF9519C97 Traes_7BL_B38373C21 Traes_4DL_FAC35693E Traes_1BS_76103FCC0 Traes_2AL_6EB73E52B Traes_2DL_EE95D18C5 Traes_2AS_F8779F643 Traes_2AS_712C217B9 Traes_7AS_5F301E4E3 Traes_5BS_4AF7C9EC5 Traes_4BL_2B17F465A
Traes_2AL_03DFF2CCB Traes_3AL_DBC8BFDAA TRAES3BF073300070CFD_g Traes_7DS_BC006CAB4 Traes_2DL_0DF79FB00 Traes_4BS_848DC99B5 Traes_7BL_F5CA2E09E TRAES3BF060500370CFD_g Traes_7BS_1AADA3F27 TRAES3BF278100150CFD_g Traes_1AS_E8B6D1CF2 TRAES3BF043500030CFD_TG Traes_1BL_81E891C3B Traes_6DS_ECF235F48 Traes_5BS_373D5A520 Traes_2DL_A896F63CE Traes_2BL_B9B93D597 EPlTAEG00000009611 Traes_7AS_545BDB6F1 Traes_4DS_1446D7999 EPlTAEG00000002136 Traes_5DL_8FEE31116 Traes_2DS_BCC054582 Traes_6BS_93472CE1C TRAES3BF092000160CFD_g
Traes_1BL_DA7D41157 TRAES3BF035800010CFD_g Traes_4BL_48FA0485E TRAES3BF024600060CFD_g TRAES3BF051600020CFD_g Traes_1DL_F4590DE82 Traes_4DL_F27734B15 Traes_1AL_4C330AAEA Traes_2DL_B160C799E EPlTAEG00000007085 Traes_6DL_E2931FB0F Traes_2BL_3198833F4 Traes_4BS_A9D7BC762 Traes_4BL_3F4480981 Traes_3AL_59A3D474C Traes_7DS_2727F436B Traes_6BL_8122C28A7 Traes_5DL_B6145E611 Traes_7DS_B010D4D1E Traes_5AL_A2E5C7CFC Traes_1BL_502C24345 Traes_1DL_5FF5704D9 Traes_3DL_49FD1D04E Traes_2AS_8782E41C8 Traes_7DL_53FE7ED2B
Traes_7BL_C46BC291C Traes_4BS_3CE483461 Traes_4BL_6ABA3FD7B Traes_2BS_4A791A7F6 Traes_1BS_EC27CC4EA Traes_5AL_B45AAEEDE Traes_1BL_FFDE4542B Traes_7BL_656548252 Traes_2DL_C62F515E4 Traes_5DS_FDEFA1A84 Traes_1AL_D14E918FD Traes_3AL_A066DC175 Traes_5DL_5C1B64624 EPlTAEG00000008392 EPlTAEG00000007217 Traes_1DL_D58F78DFE Traes_1BS_E0F21D7B0 Traes_5DL_FAD78C2CA Traes_3DL_7CFCC5F00 Traes_5DL_91C1891D3 Traes_6BS_6EEFC243D Traes_4AL_2F0A772941 Traes_5DL_8F82C44E2 Traes_5AL_E97939490 Traes_3AL_45A8015CF
Traes_6DL_53A9BA9CD Traes_1AL_0913A6035 Traes_1DL_8C08BB27F EPlTAEG00000008998 Traes_6AL_7036B394F EPlTAEG00000005771 Traes_5AL_40DB10ED51 Traes_3DL_A9B29A8A1 Traes_6DL_CD7C3EDDE Traes_3AS_B4EF21AFE Traes_6BL_DACD05541 Traes_5DL_09D912A61 Traes_5DL_9B23C116D Traes_1BL_A5A91DE10 EPlTAEG00000006985 Traes_4AL_7B4A599EC Traes_2DL_901FB3319 Traes_7AS_4BEFBF96F TRAES3BF091500010CFD_g Traes_3B_567636981 Traes_3AL_9EFDF544B Traes_6BL_EB5F54D57 Traes_5BL_BAA1CE3F7 Traes_7AS_461F81E0F TRAES3BF060600260CFD_g
Traes_2DS_CA19859D5 Traes_6DS_9A2599CC3 Traes_6AL_904D2D9AB Traes_2DS_5B2DCCCBD Traes_1BL_79AAA4CC6 Traes_5DL_6EA9B0076 EPlTAEG00000004749 EPlTAEG00000001762 Traes_4BL_1023F327B Traes_1AS_F7CAF0AD6 Traes_2DS_61B920833 TRAES3BF049800040CFD_g Traes_7AS_FC1D893EB Traes_4BL_00E60CBAD EPlTAEG00000004568 Traes_2BL_2352B053C EPlTAEG00000005777 Traes_1AS_E14F4EB86 Traes_7DL_0A3BB7980 Traes_4AL_A86979C95 Traes_1BL_87D534EBA TRAES3BF048900210CFD_g Traes_1DL_79A1F225D Traes_2BL_739936686 Traes_1BL_4B39056D7
Traes_2DL_4FD242B37 EPlTAEG00000000806 Traes_4DS_561918E1F TRAES3BF026900040CFD_g Traes_2BL_7FED20CE5 Traes_4BS_9BDCDFB99 Traes_1DL_A7BB2E556 Traes_7BL_871FCAF2F Traes_5DS_79791EF20 Traes_3AL_8D9325CAF EPlTAEG00000002262 Traes_2DS_4C8E5F416 Traes_1BL_12A316969 Traes_5DS_0BA535C11 Traes_5BL_BA26BA910 Traes_7AS_6E2202D8C Traes_1BL_A4E5F83FB Traes_4BL_E9B3F0787 Traes_2BL_5A8297D8E Traes_4DL_9CCF5329D Traes_7AL_14EB93732 TRAES3BF090400110CFD_g TRAES3BF168400160CFD_g Traes_4DS_442FB1D91 Traes_2BL_D3FAA4D64
EPlTAEG00000000791 Traes_4DL_7D905B6BC Traes_3B_F7A5975FC Traes_4BL_9ECEDE4D2 EPlTAEG00000009162 Traes_6AS_B28F01D5E Traes_3DL_7EEFEE0B9 Traes_2DL_097D119DE Traes_5AS_8BF553474 Traes_5BL_FE6460DF0 Traes_1BS_2A33D289F TRAES3BF128500060CFD_g Traes_6BL_F311FA122 Traes_6BS_5EBD18D8B Traes_6DS_152E971F8 TRAES3BF050800340CFD_g Traes_5DL_51E16159F Traes_5DL_1DBDCFB87 Traes_5BS_BD9F3DDA4 Traes_5AL_85763B6EB Traes_5AL_75CB8217C Traes_5AL_929D2187B Traes_4DL_12D926DB7 Traes_7AS_F1238127F Traes_1AL_5297760B2
Traes_7DS_7DA7A6420 Traes_1BL_212EC3A2C Traes_3AL_98ACEB0BF EPlTAEG00000006558 Traes_2BL_31D360F79 Traes_1DL_5E7E33F4A Traes_2AS_20AD90CA61 Traes_6AL_32FADD06A Traes_4AL_BEC797A4A Traes_4DL_FA71AB0B3 EPlTAEG00000009401 Traes_1BL_46D4FF469 Traes_5BL_F99110278 Traes_5BL_B3C301E2D Traes_1BS_372696711 Traes_3AS_CE21B35F9 Traes_7BS_E891DDB52 EPlTAEG00000004823 EPlTAEG00000008511 EPlTAEG00000008388 Traes_2BL_410E9E91D Traes_6DL_18FD1D21F Traes_5DL_15CC51E3F Traes_5DL_FB19DD1BE Traes_6AL_24DC6EE55
Traes_4DS_2232C854F Traes_5BS_E4B3B63B2 Traes_7AL_7D5C9C8853 EPlTAEG00000007427 Traes_4DL_B02F1227D Traes_3AL_354BA85BB EPlTAEG00000003471 TRAES3BF039600210CFD_g Traes_2BL_52FC2268D Traes_3DS_6AF85F3D9 Traes_3AS_5587F2F9F Traes_2AS_B9226E720 Traes_3DL_B42DE4053 Traes_7DL_7DBDF8038 EPlTAEG00000001238 Traes_1BL_897961471 Traes_2AL_FD0289F18 Traes_4AL_0C44C35BE EPlTAEG00000006447 Traes_1AL_251C12A4D TRAES3BF045900030CFD_g Traes_6AS_4F2C5E752 Traes_1BL_9351EEDDF Traes_2AL_58F5E3F70 EPlTAEG00000004360
Traes_3AS_F0C8D9FAC Traes_7AL_3BD403D4B Traes_4BL_F3313D3D9 Traes_1DS_FD6D9C488 Traes_7DS_A96B528BE Traes_5BL_E40624C02 Traes_6AS_97E9D4609 Traes_6AL_CA3F2F940 Traes_1AL_1615ED0FA Traes_2BL_04F30838B Traes_1AL_B82F1573F Traes_7BL_89DDE4EF9 Traes_6AS_8C0D1110B Traes_3B_911D2C136 EPlTAEG00000008348 Traes_7AS_1751C4BBF Traes_6DS_BC39F2DDC Traes_6AL_F03B8F036 Traes_2DL_93867FC79 Traes_4AL_0A0BCA67E Traes_4DS_F0D78C97E Traes_1AS_872F39226 EPlTAEG00000007002 Traes_7BL_263AE27EC Traes_7BS_5F7F27446
Traes_4BL_9A9B26465 EPlTAEG00000003600 Traes_2DS_E75C5D4AC Traes_2BS_BA8EF7B02 Traes_7DL_48AB80ECC Traes_5AL_7CA51731A Traes_7DL_9A62482FA Traes_1AS_FFE6026D8 TRAES3BF061500030CFD_g Traes_5BS_284F5B4DA Traes_4AS_DA5C35199 Traes_6AL_A0A4C4102 Traes_5DL_AA55FBE2C Traes_1AL_D39C4F23A Traes_6BS_D2655D7AA Traes_2BS_7A788EF64 TRAES3BF024700220CFD_g Traes_3AS_3951CB56D Traes_1AL_4FBAF0AAA EPlTAEG00000008850 Traes_2BL_94E5996F7 Traes_4BL_73F1D3E90 Traes_2BL_716275274 Traes_3AL_6E16C8167 Traes_6AL_7251A188A
Traes_6BS_6477278C5 TRAES3BF029700080CFD_g TRAES3BF113300120CFD_g Traes_2DS_F37207649 EPlTAEG00000002309 Traes_5BL_FFAC25A88 Traes_4AS_4935EA969 Traes_2BL_AC52ABC01 Traes_2BL_032A12DB3 Traes_4AL_DA4353501 Traes_6AS_1A94E971B Traes_1AL_0C0DFBE2C Traes_1AS_AB0BBA243 Traes_6DL_799719FCA TRAES3BF020300040CFD_g Traes_4DS_AB2BEFAB3 Traes_1BS_2D1236C76 Traes_5BS_9A9B26465 Traes_4BS_B5D6A6603 TRAES3BF010400240CFD_g Traes_4BL_1FEA56C341 Traes_1DL_AB9D8EBCA Traes_6DS_0A1181845 Traes_6AL_E4E034955 Traes_7DS_88E13F45E
TRAES3BF045700040CFD_g Traes_5AL_8441C6E2B Traes_4AL_CD83E86BE Traes_2DL_D91375EDB Traes_6AS_F88248906 Traes_3AL_E4C860D31 EPlTAEG00000004208 Traes_1DL_BA85EEBCA Traes_7AS_466B5A9CD Traes_2DS_0D5ED0EEF Traes_2DL_35F8C13C2 Traes_5BS_051E309BD Traes_5DS_AD930AAA7 EPlTAEG00000004168 Traes_7BS_8F52232A4 Traes_6DL_790BCCCA6 Traes_2BL_F8659E1AC Traes_7DL_37DF5AB16 Traes_2DS_07BE619CA TRAES3BF044000030CFD_g Traes_7AS_DD24F4515 Traes_3DS_9C9E4D8E3 Traes_3AS_9E9E6ADCA EPlTAEG00000001805 Traes_5AS_BBB41162C
Traes_2AS_B6A9A23D7 Traes_6BS_865BFF5F4 Traes_3AS_C95C632F8 Traes_4AS_6031C05BC EPlTAEG00000006084 Traes_2BL_87F3FA93A Traes_5BS_C3FBD6E9C Traes_4AL_ED56EF083 Traes_2BL_34C8D58E2 Traes_4BL_FBA9B0C69 Traes_5DL_92F6F4B82 Traes_5BL_43581AD91 Traes_2AS_CD170CE8C TRAES3BF061100130CFD_g Traes_5AL_7086034CB Traes_5AL_C1E3FCB4F Traes_6AS_3DE5736FF EPlTAEG00000003439 Traes_2BS_83A9E8E7A Traes_2DL_8B3712638 Traes_2AL_5269581B2 Traes_5DS_2EFC4C9D9 TRAES3BF043400010CFD_g Traes_5BL_F6DBCA9F8 Traes_4DS_BE6DE602E

Regulon: Traes_7AL_EA6F4FFDE targets
